# Riboflavin metabolism - Pseudarthrobacter sp. NIBRBAC000502771
KEGG pathway psni00740
Organism: Pseudarthrobacter sp. NIBRBAC000502771 (Prokaryotes > Bacteria > Actinomycetota > Pseudarthrobacter)
The steps and any description are KEGG's general ones. This genome's genes are matched to them by orthology.
Class: Metabolism > Metabolism of cofactors and vitamins

## Riboflavin biosynthesis, plants and bacteria, GTP => riboflavin/FMN/FAD (module M00125, partly present)
1) GTP => 2,5-Diamino-6-(5-phospho-D-ribosylamino)pyrimidin-4(3H)-one. GTP + 4 H2O <=> Formate + 2,5-Diamino-6-(5-phospho-D-ribosylamino)pyrimidin-4(3H)-one + 2 Orthophosphate (R00425, EC 3.5.4.25). Catalysed by GTP cyclohydrolase II: ribA (NIBR502771_17095).
2) 2,5-Diamino-6-(5-phospho-D-ribosylamino)pyrimidin-4(3H)-one => 5-Amino-6-(5'-phosphoribosylamino)uracil. 2,5-Diamino-6-(5-phospho-D-ribosylamino)pyrimidin-4(3H)-one + H2O <=> 5-Amino-6-(5'-phosphoribosylamino)uracil + Ammonia (R03459, EC 3.5.4.26). Catalysed by diaminohydroxyphosphoribosylaminopyrimidine deaminase / 5-amino-6-(5-phosphoribosylamino)uracil reductase: ribD (NIBR502771_17110).
3) 5-Amino-6-(5'-phosphoribosylamino)uracil => 5-Amino-6-(5'-phospho-D-ribitylamino)uracil. 5-Amino-6-(5'-phospho-D-ribitylamino)uracil + NADP+ <=> 5-Amino-6-(5'-phosphoribosylamino)uracil + NADPH + H+ (R03458, EC 1.1.1.193). Catalysed by diaminohydroxyphosphoribosylaminopyrimidine deaminase / 5-amino-6-(5-phosphoribosylamino)uracil reductase: ribD.
4) 5-Amino-6-(5'-phospho-D-ribitylamino)uracil => 5-Amino-6-(1-D-ribitylamino)uracil. Reaction R07280. No gene is listed for this step.
5) New starting compound: D-Ribulose 5-phosphate => L-3,4-Dihydroxybutan-2-one 4-phosphate. D-Ribulose 5-phosphate <=> L-3,4-Dihydroxybutan-2-one 4-phosphate + Formate (R07281, EC 4.1.99.12). Catalysed by 3,4-dihydroxy 2-butanone 4-phosphate synthase: ribB (NIBR502771_17100).
6) 5-Amino-6-(1-D-ribitylamino)uracil + L-3,4-Dihydroxybutan-2-one 4-phosphate => 6,7-Dimethyl-8-(D-ribityl)lumazine. 5-Amino-6-(1-D-ribitylamino)uracil + L-3,4-Dihydroxybutan-2-one 4-phosphate <=> 6,7-Dimethyl-8-(D-ribityl)lumazine + 2 H2O + Orthophosphate (R04457, EC 2.5.1.78). Catalysed by 6,7-dimethyl-8-ribityllumazine synthase: NIBR502771_17090.
7) 6,7-Dimethyl-8-(D-ribityl)lumazine => Riboflavin. 2 6,7-Dimethyl-8-(D-ribityl)lumazine <=> Riboflavin + 5-Amino-6-(1-D-ribitylamino)uracil (R00066, EC 2.5.1.9). Catalysed by riboflavin synthase: NIBR502771_17105.
8) Riboflavin => FMN. ATP + Riboflavin <=> ADP + FMN (R00549, EC 2.7.1.26). Catalysed by riboflavin kinase / FMN adenylyltransferase: NIBR502771_18515.
9) FMN => FAD. ATP + FMN <=> Diphosphate + FAD (R00161, EC 2.7.7.2). Catalysed by riboflavin kinase / FMN adenylyltransferase: NIBR502771_18515.

## Further reactions
- FMN => Reduced FMN. Reduced FMN + NADP+ <=> FMN + NADPH + H+ (R05706, EC 1.5.1.38). Catalysed by FMN reductase: NIBR502771_05555.
